Am_c (haecon-GEM): Fatty acid oxidation
Organism: Haemonchus contortus
3 reactions and 4 genes.

- L-carnitine [cytosol] + propanoyl-CoA [mitochondria] -> L-carnitine [mitochondria] + propanoyl-CoA [cytosol]. Active Transport, no gene assigned.
- hexanoyl-CoA + L-carnitine -> CoA + Hexanoyl Carnitine in the cytosol. Production of Hexanoylcarnitine, encoded by V3C99_010763.
- butyryl-CoA + CoA + FAD + H2O + NAD+ -> 2 acetyl-CoA + FADH2 + H+ + NADH in the mitochondria. Fatty Acid Beta Oxidation (C4->C2), Mitochondrial, encoded by V3C99_000507 and V3C99_004001 and V3C99_018939. PMID 20195903, 20490924, 17143551.